Base-Excision Repair, AP Site Formation

Organism: Dictyostelium discoideum
Source: Reactome R-DDI-73929; GO: base-excision repair, AP site formation (GO:0006285)

Inferred computationally, by protein orthology, from the curated human pathway; names of forms and residue numbers follow that pathway's proteins.

Part of: Base Excision Repair
Sub-pathways:
- Depurination
- Depyrimidination

References, PMID: 10583946, 11937636

Genes (sub-pathways included) (4): MYH, NTH1, ogg1, uglA